Organism: Zea mays Ms71
Source: MaizeGDB_E2P2_Ms71 E2P2 pathway table (computationally predicted pathway/genome database)

Reaction steps:
1. 2 ATP + hydrogen carbonate + ammonium => 2 ADP + phosphate + carbamoyl phosphate + 2 H+ (EC 6.3.4.16)
   no enzyme is linked to this step in the database
2. L-ornithine + carbamoyl phosphate <=> H+ + L-citrulline + phosphate (EC 2.1.3.3)
   enzyme: ornithine carbamoyltransferase, encoded by Zm00035ab112840, Zm00035ab129900, Zm00035ab194180, Zm00035ab261330, Zm00035ab418180
   follows step 5
3. L-aspartate + L-citrulline + ATP => H+ + L-arginino-succinate + diphosphate + AMP (EC 6.3.4.5)
   enzyme: argininosuccinate synthase, encoded by Zm00035ab427360
4. L-arginino-succinate => L-arginine + fumarate (EC 4.3.2.1)
   enzyme: argininosuccinate lyase, encoded by Zm00035ab411040
5. H2O + L-arginine => urea + L-ornithine (EC 3.5.3.1)
   enzyme: arginase, encoded by Zm00035ab435200

Genes (8): Zm00035ab112840, Zm00035ab129900, Zm00035ab194180, Zm00035ab261330, Zm00035ab418180, Zm00035ab427360, Zm00035ab411040, Zm00035ab435200

The pathway described above is: urea cycle

Identifier: PWY-4984
Synonyms: Krebs ornithine cycle; Krebs-Henseleit cycle
Pathway class: Nitrogen Compound Metabolism
Evidence in the reference record: computational

Summary (from the reference record of this pathway):
General background: L-arginine is an essential protein amino acid which is involved in a variety of vital cellular and developmental functions and is metabolized in several pathways, e.g. in the urea cycle (this pathway). Arginine contributes to the biosynthesis of polyamines (compare superpathway of polyamine biosynthesis), represents a storage and transport form of nitrogen and is a precursor for the formation of the signaling molecule nitric oxide (NO) (see citrulline-nitric oxide cycle) [PMID 13958361]. It has been shown that in plants arginine embodies the highest amount of free amino acid nitrogen which can reach up to 50% in developing seedlings [PMID 16666818]. In this cycle urea is formed from two amino groups stemming from arginine and ammonia. In comparison to ammonia urea is a rather nontoxic compound and may serve as storage compound for recyclable nitrogen. About the pathway: Most but not all enzymes involved in the urea cycle have been characterized in plants. While information about argininosuccinate synthase and carbamoyl phosphate synthase (ammonia) remains sparse the three residual enzymes, ornithine carbamoyltransferase, argininosuccinate lyase and arginase have been distinguished in Arabidopsis thaliana. The cDNA encoding for ornithine carbamoyltransferase (OTC) catalyzing the formation of citrulline has been identified from a T-DNA-tagged mutant [PMID 10561504] and the argininosuccinate lyase, the enzyme that reversibly converts argininosuccinate to arginine and fumarate has been partially purified from Arabidopsis [PMID 17651442]. The last step in the pathway the hydrolyzation of arginine to form ornithine under the liberation of urea is catalyzed by arginase. The enzymatic activity has bee confirmed by functional complementation of an arginase-deficient yeast mutant [PMID 7770544]. Arginase has been localized to mitochondria in soybean [PMID 10787060] which is also expected to be the case for other plants. Therefore arginine must enter the mitochondrion for further metabolization (e.g. arginase), and the resulting ornithine is exported from this organelle indicating the existence of amino acid transporters involved in the pathway. Recently mitochondrial transporters specific for arginine have been found and characterized in Arabidopsis supporting the current view of the pathway [PMID 16730327].
